Ascorbate and aldarate metabolism - Thiothrix lacustris
KEGG pathway tlc00053
Organism: Thiothrix lacustris (Prokaryotes > Bacteria > other Gammaproteobacteria > Thiothrix)
Derived from the reference map by orthology, which does not show that the pathway is active here.
Class: Metabolism > Carbohydrate metabolism

## UDP-GlcA/GalA biosynthesis, UDP-Glc => UDP-GlcA => UDP-GalA (module M00999, complete in this genome)
Step 1: UDP-glucose => UDP-glucuronate. UDP-glucose + H2O + 2 NAD+ <=> UDP-glucuronate + 2 NADH + 2 H+ (R00286, EC 1.1.1.22). Catalysed by UDPglucose 6-dehydrogenase: RCF98_12230, RCF98_15755.
Step 2: UDP-glucuronate <=> UDP-D-galacturonate (R01385, EC 5.1.3.6). Catalysed by UDP-glucuronate 4-epimerase: RCF98_09135.

## Modules complete in this genome
  UDP-GlcA/GalA biosynthesis, UDP-Glc => UDP-GlcA => UDP-GalA (M00999)
